# A0A8I6ALI3
Organism: Rattus norvegicus (translated from human by orthology)
Evidence: text mining, prediction, high-throughput screens or automatic expansion of pathway diagrams; not curated as such by hand
Identifier: A0A8I6ALI3

Text-mined or predicted regulation:
1. A0A8I5ZRK7 induces transcription of A0A8I6ALI3 [ExTRI; PMID 18550807]
2. Transcription factors without a cited paper, each regulates transcription of A0A8I6ALI3: A0A8I5ZMQ8, Gata2, Tfap2c [PAZAR, DoRothEA confidence D]; Batf, Ep300, Spi1, Tcf12 [ENCODE-distal]; Eomes [ReMap, DoRothEA confidence D]